Organism: Halapricum salinum CBA1105, genome GCF_004799665.1 (Euryarchaeota); 10 of 12 orthologous groups of one pathway present.

- MetL1, Aspartate kinase (COG0527; EC 2.7.2.4): DV733_RS06950 (WP_049995444.1, 392 aa)
- Asd, Aspartate-semialdehyde dehydrogenase (COG0136; EC 1.2.1.11): DV733_RS14875 (WP_049992768.1, 345 aa)
- DapA, 4-hydroxy-tetrahydrodipicolinate synthase (COG0329; EC 4.3.3.7): DV733_RS02005 (WP_049993517.1, 306 aa)
- DapB, 4-hydroxy-tetrahydrodipicolinate reductase (COG0289; EC 1.17.1.8): DV733_RS02000 (WP_049993516.1, 254 aa)
- DapD, Tetrahydrodipicolinate N-succinyltransferase (COG2171; EC 2.3.1.117): DV733_RS01995 (WP_049993515.1, 277 aa)
- AbgB, N-acetyldiaminopimelate deacetylase (COG1473; EC 3.5.1.47): DV733_RS01495 (WP_049993419.1, 425 aa)
- DapF, Diaminopimelate epimerase (COG0253; EC 5.1.1.7): DV733_RS01985 (WP_049993512.1, 286 aa)
- LysA, Diaminopimelate decarboxylase (COG0019; EC 4.1.1.20): DV733_RS01990 (WP_049993513.1, 416 aa)
- LysX, LysW-2-aminoadipate ligase (COG0189; EC 6.3.2.43): DV733_RS03305 (WP_049993772.1, 287 aa), DV733_RS03365 (WP_049993784.1, 292 aa), DV733_RS04905 (WP_049994074.1, 453 aa), DV733_RS08415 (WP_049995116.1, 364 aa)
- Lys2b, 2-aminoadipate reductase (COG3320; EC 1.2.1.31): DV733_RS03190 (WP_049994314.1, 357 aa)
Not found in this genome: ARO8 (COG1167), Saccharopine reductase (COG1748)

Pathway or system: Lysine biosynthesis.
